Malonyl-CoA biosynthesis in Cephaloticoccus primus

Class: Lipid metabolism. Proteins placed by automatic annotation (unreviewed entries).

Sub-pathway: malonyl-CoA from acetyl-CoA
Step 1 of 1: biotin carboxylase (EC 6.3.4.14). Genes: AXK11_08235 (A0A139SIU6)
  N(6)-biotinyl-L-lysyl-[protein] + hydrogencarbonate + ATP = N(6)-carboxybiotinyl-L-lysyl-[protein] + ADP + phosphate + H(+) [RHEA:13501]
Step 1 of 1: acetyl-CoA carboxytransferase (EC 2.1.3.15). Genes: accD (AXK11_03555, A0A139SQ54), accA (AXK11_02900, A0A139SRC4)
  N(6)-carboxybiotinyl-L-lysyl-[protein] + acetyl-CoA = N(6)-biotinyl-L-lysyl-[protein] + malonyl-CoA [RHEA:54728]
